A KEGG organism pathway
Organism: Beta vulgaris (sugar beet) (Eukaryotes > Plants > Eudicots > Goosefoot family)
Genes are placed on KEGG's reference pathway by orthology. The organism may not use every step.

Reaction sequence 1:
1) Nitrate => Nitrite. Nitrite + NAD+ + H2O <=> Nitrate + NADH + H+ (R00794, EC 1.7.1.1, 1.7.1.2). Catalysed by nitrate reductase (NAD(P)H): LOC104887841 (104887841). Alternatively: Nitrite + NADP+ + H2O <=> Nitrate + NADPH + H+ (R00796, EC 1.7.1.2, 1.7.1.3). Catalysed by nitrate reductase (NAD(P)H): LOC104887841.
2) Nitrite => Ammonia. Ammonia + 2 H2O + 6 Oxidized ferredoxin <=> Nitrite + 6 Reduced ferredoxin + 6 H+ (R00790, EC 1.7.7.1). Catalysed by ferredoxin-nitrite reductase: 104891570.

Further reactions:
Ammonia => L-Glutamine. ATP + L-Glutamate + Ammonia <=> ADP + Orthophosphate + L-Glutamine (R00253, EC 6.3.1.2). Catalysed by glutamine synthetase: 104883503, 104902584.
L-Glutamine => L-Glutamate. 2 L-Glutamate + 2 Oxidized ferredoxin <=> L-Glutamine + 2-Oxoglutarate + 2 Reduced ferredoxin + 2 H+ (R00021, EC 1.4.7.1). Catalysed by glutamate synthase (ferredoxin): 104889481.
L-Glutamate <=> Ammonia. L-Glutamate + NAD+ + H2O <=> 2-Oxoglutarate + Ammonia + NADH + H+ (R00243, EC 1.4.1.3). Catalysed by glutamate dehydrogenase (NAD(P)+): 104888710.
L-Glutamate <=> Ammonia. L-Glutamate + NADP+ + H2O <=> 2-Oxoglutarate + Ammonia + NADPH + H+ (R00248, EC 1.4.1.3, 1.4.1.4). Catalysed by glutamate dehydrogenase (NAD(P)+): 104888710; glutamate dehydrogenase (NADP+): 104903683.
L-Glutamine => L-Glutamate. 2 L-Glutamate + NAD+ <=> L-Glutamine + 2-Oxoglutarate + NADH + H+ (R00093, EC 1.4.1.14). Catalysed by glutamate synthase (NADH): 104888263.
CO2 => HCO3-. HCO3- + H+ <=> CO2 + H2O (R10092, EC 4.2.1.1). Catalysed by carbonic anhydrase: 104902037, 104904741, 104897387; carbonic anhydrase: LOC104908842 (104908842), LOC104908843 (104908843), LOC104908841 (104908841), LOC104908840 (104908840), LOC104898356 (104898356), LOC104898358 (104898358).
HCO3- + Cyanate => Carbamate. Cyanate + H+ + HCO3- <=> CO2 + Carbamate (R03546, EC 4.2.1.104). Catalysed by cyanate lyase: 104887897.
Formamide => Ammonia + Formate. Formamide + H2O <=> Formate + Ammonia (R00524, EC 3.5.1.49). Catalysed by formamidase: 104894936.

Other genes on the map:
LOC104908398 (104908398): high affinity nitrate transporter 2.5-like [K02575]
LOC104908396 (104908396): high affinity nitrate transporter 2.5-like [K02575]
LOC104908469 (104908469): high affinity nitrate transporter 2.5-like [K02575]
LOC104908448 (104908448): high affinity nitrate transporter 2.5 [K02575]
LOC104908449 (104908449): high affinity nitrate transporter 2.5-like [K02575]
LOC104898508 (104898508): high affinity nitrate transporter 2.4-like [K02575]
104898509: high affinity nitrate transporter 2.4 [K02575]
LOC104899765 (104899765): high-affinity nitrate transporter 2.1 [K02575]
LOC104899766 (104899766): high-affinity nitrate transporter 2.1 [K02575]
LOC104898511 (104898511): high affinity nitrate transporter 2.4 [K02575]

Name of this pathway: Nitrogen metabolism - Beta vulgaris (sugar beet)
KEGG pathway bvg00910
Class: Metabolism > Energy metabolism

Modules complete in this genome:
Assimilatory nitrate reduction, nitrate => ammonia (M00531)
